MapMan bin: Protein modification > phosphorylation > protein serine/threonine phosphatase superfamily
Species: Chara braunii
Database: MapMan bin assignment (PLAZA 5.0)
Identifier: 18.4.25
Parent bin: Protein modification > phosphorylation
Child terms with annotated genes: Protein modification > phosphorylation > protein serine/threonine phosphatase superfamily > PPP Fe-Zn-dependent phosphatase families (13); Protein modification > phosphorylation > protein serine/threonine phosphatase superfamily > PPM/PP2C Mn/Mg-dependent phosphatase families (8)

Protein modification > phosphorylation > protein serine/threonine phosphatase superfamily > PPP Fe-Zn-dependent phosphatase families (13):
CBR_g26350, CBR_g22338, CBR_g30230, CBR_g41483, CBR_g17900, CBR_g46685, CBR_g45290, CBR_g3495, CBR_g41797, CBR_g31132, CBR_g18960, CBR_g58154, CBR_g7999

Protein modification > phosphorylation > protein serine/threonine phosphatase superfamily > PPM/PP2C Mn/Mg-dependent phosphatase families (8):
AMT1;09, CBR_g10849, CBR_g10852, CBR_g19345, CBR_g22868, CBR_g24237, CBR_g38013, CBR_g52256
